Organism: Oryza sativa Kitaake
Source: MapMan bin assignment (PLAZA 5.0)

Component VPS22 (3):
OsKitaake09g173600, OsKitaake11g227266, OsKitaakeM050606

Component VPS25 (1):
OsKitaake01g267600

Component VPS36 (1):
OsKitaake01g374500

MapMan bin: Vesicle trafficking > endocytic trafficking > ESCRT-mediated sorting > ESCRT-II complex
Identifier: 22.4.1.2
Parent bin: Vesicle trafficking > endocytic trafficking > ESCRT-mediated sorting
Child terms with annotated genes: Vesicle trafficking > endocytic trafficking > ESCRT-mediated sorting > ESCRT-II complex > component VPS22 (3); Vesicle trafficking > endocytic trafficking > ESCRT-mediated sorting > ESCRT-II complex > component VPS25 (1); Vesicle trafficking > endocytic trafficking > ESCRT-mediated sorting > ESCRT-II complex > component VPS36 (1)
